# Cell cycle organisation > cytokinesis > cell-plate formation > alpha-AURORA kinase activator (TPXL2/3)

Organism: Punica granatum
Source: MapMan bin assignment (PLAZA 5.0)

Genes assigned to this bin (1):
- PGR042G3061

Identifier: 13.4.2.2
Parent bin: Cell cycle organisation > cytokinesis > cell-plate formation
